# Caprolactam degradation - Stenotrophomonas oahuensis
KEGG pathway sou00930
Organism: Stenotrophomonas oahuensis (Prokaryotes > Bacteria > other Gammaproteobacteria > Stenotrophomonas)
The steps and any description are KEGG's general ones. This genome's genes are matched to them by orthology.
Class: Metabolism > Xenobiotics biodegradation and metabolism

## Reactions
5-Carboxy-2-pentenoyl-CoA => (3S)-3-Hydroxyadipyl-CoA. 5-Carboxy-2-pentenoyl-CoA + H2O <=> (3S)-3-Hydroxyadipyl-CoA (R06942, EC 4.2.1.17). Catalysed by 3-hydroxyacyl-CoA dehydrogenase / enoyl-CoA hydratase / 3-hydroxybutyryl-CoA epimerase: PDM29_01775.
(3S)-3-Hydroxyadipyl-CoA => 3-Oxoadipyl-CoA. (3S)-3-Hydroxyadipyl-CoA + NAD+ <=> 3-Oxoadipyl-CoA + NADH + H+ (R06941, EC 1.1.1.35). Catalysed by 3-hydroxyacyl-CoA dehydrogenase / enoyl-CoA hydratase / 3-hydroxybutyryl-CoA epimerase: PDM29_01775.
